Glyoxylate and dicarboxylate metabolism in Thermococcus kodakarensis KOD1
Subsystem of KBase model GCF_000009965.1, a genome-scale metabolic model of Thermococcus kodakarensis KOD1. It holds 6 reactions and 5 genes.
The model file names no subsystems; reactions are grouped by the subsystem or pathway that their identifiers have in BiGG, VMH, KEGG or MetaCyc, so a group may be only a fragment of its pathway.

- Tartrate => H2O + Oxaloacetate in the cytosol. (R,R)-tartrate hydro-lyase (oxaloacetate-forming) (EC 4.2.1.32), encoded by TK_RS09850 or TK_RS09855.
- H2O + 2-Phosphoglycolate => Phosphate + Glycolate in the cytosol. 2-Phosphoglycolate phosphohydrolase (EC 3.1.3.18), encoded by TK_RS09065 and TK_RS00135.
- NADP + Glycolate <=> NADPH + Glyoxalate + H+ in the cytosol. Glycolate:NADP+ oxidoreductase (EC 1.1.1.26, 1.1.1.79), encoded by gyaR.
- NAD + Glycolate <=> NADH + Glyoxalate + H+ in the cytosol. Glycolate:NAD+ oxidoreductase (EC 1.1.1.26, 1.1.1.29, 1.1.99.14), encoded by gyaR.
- NADH + CO2 + NH3 + 5-10-Methylenetetrahydrofolate => NAD + Glycine + Tetrahydrofolate in the cytosol. glycine synthase (EC 1.4.4.2, 1.8.1.4, 2.1.2.10), no gene assigned.
- H2O + NAD + Glycolaldehyde => NADH + 2 H+ + Glycolate in the cytosol. glycolaldehyde:NAD+ oxidoreductase (EC 1.2.1.21), no gene assigned.